Biotin biosynthesis in Kingella kingae ATCC 23330

Class: Cofactor biosynthesis. Proteins placed by automatic annotation (unreviewed entries).

Sub-pathway: biotin from 7,8-diaminononanoate
Step 2 of 2: biotin synthase (EC 2.8.1.6). Genes: bioB (HMPREF0476_1718, F5S935)
  (4R,5S)-dethiobiotin + (sulfur carrier)-SH + 2 reduced [2Fe-2S]-[ferredoxin] + 2 S-adenosyl-L-methionine = (sulfur carrier)-H + biotin + 2 5'-deoxyadenosine + 2 L-methionine + 2 oxidized [2Fe-2S]-[ferredoxin] [RHEA:22060]
